Protein biosynthesis > organelle machinery > plastidial ribosome > small ribosomal subunit proteome > component psRPS5
Aquilegia oxysepala, MapMan bin assignment (PLAZA 5.0)

Identifier: 17.7.2.2.5
Parent bin: Protein biosynthesis > organelle machinery > plastidial ribosome > small ribosomal subunit proteome

Genes assigned to this bin (1):
- Aqoxy1G02371
